Isoprenoid biosynthesis in Vitreoscilla filiformis ATCC 15551

Genome GCF_002222655.1 (Betaproteobacteria); 10 of 18 orthologous groups present.

- GpsA, Glycerol-3-phosphate dehydrogenase (COG0240; EC 1.1.1.94): VITFI_RS01690 (WP_089415531.1, 346 aa), VITFI_RS08640 (WP_089416606.1, 326 aa)
- Idi, Isopentenyldiphosphate isomerase (COG1443; EC 5.3.3.2): VITFI_RS06510 (WP_198301648.1, 298 aa)
- LldD, Isopentenyl-diphosphate delta-isomerase (COG1304; EC 5.3.3.2): VITFI_RS08075 (WP_089416507.1, 379 aa), VITFI_RS16055 (WP_089417847.1, 354 aa)
- Dxr, 1-deoxy-D-xylulose 5-phosphate reductoisomerase (COG0743; EC 1.1.1.267): VITFI_RS11355 (WP_089417054.1, 397 aa)
- IspA, Geranylgeranyl pyrophosphate synthase (COG0142; EC 2.5.1.10): VITFI_RS08360 (WP_089416558.1, 307 aa), VITFI_RS15555 (WP_089417759.1, 313 aa)
- IspD, 2-C-methyl-D-erythritol 4-phosphate cytidylyltransferase (COG1211; EC 2.7.7.60): VITFI_RS10395 (WP_089416897.1, 364 aa)
- IspE, 4-diphosphocytidyl-2-C-methyl-D-erythritol 2-phosphate synthase (COG1947; EC 2.7.1.148): VITFI_RS13325 (WP_089417376.1, 308 aa)
- IspF, 2-C-methyl-D-erythritol 2,4-cyclodiphosphate synthase (COG0245; EC 4.6.1.12): VITFI_RS10400 (WP_089416898.1, 167 aa)
- IspG, 4-hydroxy-3-methylbut-2-enyl diphosphate synthase IspG/GcpE (COG0821; EC 1.17.7.1;EC 1.17.7.3): VITFI_RS13585 (WP_198301768.1, 409 aa)
- IspH, 4-Hydroxy-3-methylbut-2-enyl diphosphate reductase IspH (COG0761; EC 1.17.7.4): VITFI_RS02715 (WP_089415706.1, 324 aa)
Not found in this genome: GlpA (COG0578), DAK1 (COG2376), GldA (COG0371), PksG (COG3425), HMG1 (COG1257), ERG12 (COG1577), ERG8 (COG3890), MVD1 (COG3407)
